EMBL GEMs Spiroplasma taiwanense CT 1: genome-scale metabolic model of Spiroplasma taiwanense CT 1
Built automatically with CarveMe from the RefSeq genome (Machado et al. 2018, PMID 30192979).

The model has 638 reactions, 516 metabolites and 182 genes. Metabolites by compartment: cytosol 363, extracellular space 99, periplasm 54.
The model file names no subsystems; reactions are grouped by the subsystem or pathway that their identifiers have in BiGG, VMH, KEGG or MetaCyc, so a group may be only a fragment of its pathway.

Subsystems (reactions, genes):
- Exchange and demand reactions: 100, 0
- Transport: 70, 28
- Nucleotide Salvage Pathway: 63, 26
- Cofactor and Prosthetic Group Biosynthesis: 45, 30
- Glycerophospholipid metabolism: 41, 7
- Transport, Inner Membrane: 36, 6
- Alternate Carbon Metabolism: 35, 24
- Transport, extracellular: 28, 7
- Glycolysis / Gluconeogenesis: 15, 23
- Purine and Pyrimidine Biosynthesis: 13, 7
- Cell Envelope Biosynthesis: 12, 0
- Transport, Outer Membrane Porin: 12, 0
- Methionine Metabolism: 8, 3
- 4 hydroxyphenylacetate catabolism: 7, 2
- Membrane Lipid Metabolism: 7, 1
- Fatty acid synthesis: 7, 0
- Pentose phosphate pathway: 7, 8
- Pyruvate metabolism: 6, 3
- Nucleotides and nucleic acids: 6, 2
- Reactions with no subsystem: 6, 1
- Carbohydrates and related molecules: 6, 2
- Folate Metabolism: 6, 4
- Inorganic Ion Transport and Metabolism: 6, 3
- Arginine and proline metabolism: 5, 3
- Oxidative Phosphorylation: 5, 4
- Pyrimidine metabolism: 5, 3
- Cysteine Metabolism: 4, 2
- Glycine and Serine Metabolism: 4, 3
- Nucleotide Metabolism: 3, 3
- Amino acids and related molecules: 3, 0
- Glycine, serine and threonine metabolism: 3, 1
- Butanoate metabolism: 3, 1
- Tyrosine, Tryptophan, and Phenylalanine Metabolism: 3, 1
- Methylglyoxal Metabolism: 3, 1
- Citric Acid Cycle: 3, 0
- NAD Metabolism: 3, 2
- Threonine and Lysine Metabolism: 3, 2
- Galactose metabolism: 2, 3
- Nucleotides: 2, 1
- Alanine and Aspartate Metabolism: 2, 1
- Aromatic Compound degradation: 2, 0
- Starch and sucrose metabolism: 2, 2
- Purine metabolism: 2, 1
- Folate biosynthesis: 2, 0
- Fatty Acid Metabolism: 2, 0
- Biomass and maintenance functions: 2, 3
- TCA cycle: 2, 1
- Gluconeogenesis: 2, 1
- IMP Biosynthesis: 1, 0
- ARG transport: 1, 1
- Alternate Carbon and Nitrogen source, Amines and Polyamines Metabolism: 1, 1
- Cellulose Metabolism: 1, 0
- Other Amino Acid Metabolism: 1, 0
- Fructose and mannose metabolism: 1, 2
- One carbon pool by folate: 1, 0
- Glyoxylate and dicarboxylate metabolism: 1, 0
- Calvin cycle/Pentose phosphate pathway: 1, 0
- Central Metabolism: 1, 0
- ICIT transport: 1, 0
- Anaplerotic Pathway: 1, 0
- Wood Ljungadhl Pathway: 1, 0
- Nicotinate and nicotinamide metabolism: 1, 1
- Nitrite metabolism: 1, 1
- Tyrosine metabolism: 1, 1
- Sulfur metabolism: 1, 0
- Anaplerotic Reactions: 1, 1
- Histidine metabolism: 1, 1
- Vitamin B6 metabolism: 1, 0
- Glycogen and sucrose metabolism: 1, 0
- Oxidoreduction of electron transfer metabolites: 1, 1
- FUM transport: 1, 1
- Valine, leucine, and isoleucine metabolism: 1, 0

Biomass reaction Biomass reaction: 0.000215957 10-Formyltetrahydrofolate + 0.497466 L-Alanine + 0.000215957 S-Adenosyl-L-methionine + 0.286451 L-Arginine + 0.233442 L-Asparagine + 0.233442 L-Aspartate + 52.4155 ATP + 0.00504062 Calcium + 0.00504062 Chloride + 0.000557809 Coenzyme A + 9.68419e-05 Co2+ + 0.129292 CTP + 0.000686609 Cu2+ + 0.0886878 L-Cysteine + 0.0253397 DATP + 0.0261638 DCTP + 0.0261638 DGTP + 0.0253397 DTTP + 0.000215957 Flavin adenine dinucleotide oxidized + 0.00650293 Fe2+ + 0.00756142 Fe3+ + 0.254849 L-Glutamine + 0.254849 L-Glutamate + 0.59329 Glycine + 0.208303 GTP + 47.0666 H2O + 0.0917461 L-Histidine + 0.281354 L-Isoleucine + 0.189029 Potassium + 0.436303 L-Leucine + 0.332324 L-Lysine + 0.148832 L-Methionine + 0.00840103 Magnesium + 0.000215957 5,10-Methylenetetrahydrofolate + 0.000669178 Mn2+ + 9.68419e-05 Menaquinol 8 + 0.00177318 Nicotinamide adenine dinucleotide + 0.000432883 Nicotinamide adenine dinucleotide phosphate + 0.179414 L-Phenylalanine + 0.214074 L-Proline + 0.000215957 Pyridoxal 5'-phosphate + 0.000215957 Riboflavin + 0.208977 L-Serine + 0.004201 Sulfate + 0.000215957 5,6,7,8-Tetrahydrofolate + 0.000215957 Thiamine diphosphate + 0.245675 L-Threonine + 0.0550478 L-Tryptophan + 0.133541 L-Tyrosine + 0.0968419 Undecaprenyl-diphospho-N-acetylmuramoyl-(N-acetylglucosamine)-L-ala-D-glu-meso-2,6-diaminopimeloyl-D-ala-D-ala + 0.139553 UTP + 0.409798 L-Valine + 0.000330231 Zinc => 52.2462 ADP + 52.2462 H+ + 52.242 Phosphate + 0.749462 Diphosphate